LPS lipid A biosynthesis in Marinobacter salinexigens

Class: Bacterial outer membrane biogenesis. Proteins placed by automatic annotation (unreviewed entries).

Member: glucosamine-1-phosphate N-acetyltransferase (EC 2.3.1.157); UDP-N-acetylglucosamine diphosphorylase (EC 2.7.7.23). Genes: glmU (FWJ25_07695, A0A5B0VHH6)
  alpha-D-glucosamine 1-phosphate + acetyl-CoA = N-acetyl-alpha-D-glucosamine 1-phosphate + CoA + H(+) [RHEA:13725]
  N-acetyl-alpha-D-glucosamine 1-phosphate + UTP + H(+) = UDP-N-acetyl-alpha-D-glucosamine + diphosphate [RHEA:13509]
Member: UDP-3-O-(3-hydroxymyristoyl)glucosamine N-acyltransferase (EC 2.3.1.191). Genes: lpxD (FWJ25_17225, A0A5B0VAW6)
  a UDP-3-O-[(3R)-3-hydroxyacyl]-alpha-D-glucosamine + a (3R)-hydroxyacyl-[ACP] = a UDP-2-N,3-O-bis[(3R)-3-hydroxyacyl]-alpha-D-glucosamine + holo-[ACP] + H(+) [RHEA:53836]
Member: lipid-A-disaccharide synthase (EC 2.4.1.182). Genes: lpxB (FWJ25_17240, A0A5B0V907)
  a lipid X + a UDP-2-N,3-O-bis[(3R)-3-hydroxyacyl]-alpha-D-glucosamine = a lipid A disaccharide + UDP + H(+) [RHEA:67828]
